Flowering under drought stress

Organism: Sesamum indicum
Source: Plant Reactome R-SIN-9928785

Inferred computationally, by protein orthology, from the curated rice pathway; names of forms and residue numbers follow that pathway's proteins.

Parent pathway: Responses to stimuli: abiotic stimuli and stresses
Contains the pathways:
- Severe drought
- Mild drought

Genes (sub-pathways included) (16): ATC, LOC105163312, LOC105165311, LOC105167504, LOC105169175, LOC105171050, LOC105177571, SIN_1005989, SIN_1007849, SIN_1011433, SIN_1013017, SIN_1013357, SIN_1016170, SIN_1017486, SIN_1025546, SIN_1026066